A KEGG organism pathway
Organism: Legionella lansingensis (Prokaryotes > Bacteria > other Gammaproteobacteria > Legionella)
The steps and any description are KEGG's general ones. This genome's genes are matched to them by orthology.

## Reactions
L-Tyrosine <=> 3-(4-Hydroxyphenyl)pyruvate. L-Tyrosine + 2-Oxoglutarate <=> 3-(4-Hydroxyphenyl)pyruvate + L-Glutamate (R00734, EC 2.6.1.1, 2.6.1.9). Catalysed by aspartate aminotransferase: 44548918_02687; histidinol-phosphate aminotransferase: hisC (44548918_01237), hisC-2 (44548918_01892).

Name of this pathway: Novobiocin biosynthesis - Legionella lansingensis
KEGG pathway llg00401
Class: Metabolism > Biosynthesis of other secondary metabolites
